Organism: Dioscorea dumetorum
Source: MapMan bin assignment (PLAZA 5.0)

Genes assigned to this bin (2):
- DDU102G0260
- DDU613G0456

MapMan bin: Lipid metabolism > sphingolipid biosynthesis > serine C-palmitoyltransferase regulator (ORM)
Identifier: 5.4.2
Parent bin: Lipid metabolism > sphingolipid biosynthesis
